Pathway: Nicotinate and nicotinamide metabolism - Pleurocapsa sp. PCC 7327
KEGG pathway plp00760
Organism: Pleurocapsa sp. PCC 7327 (Prokaryotes > Bacteria > Cyanobacteriota > Pleurocapsa)
Genes are placed on KEGG's reference pathway by orthology. The organism may not use every step.
Class: Metabolism > Metabolism of cofactors and vitamins

NAD biosynthesis, aspartate => quinolinate => NAD (module M00115, complete in this genome):
1) L-Aspartate => Iminoaspartate. L-Aspartate + Oxygen <=> Iminoaspartate + Hydrogen peroxide (R00481, EC 1.4.3.16). Catalysed by L-aspartate oxidase: Ple7327_1959.
2) Iminoaspartate => Quinolinate. Quinolinate + 2 H2O + Orthophosphate <=> Iminoaspartate + Glycerone phosphate (R04292, EC 2.5.1.72). Catalysed by quinolinate synthase: Ple7327_1564.
3) Quinolinate => Nicotinate D-ribonucleotide. Nicotinate D-ribonucleotide + Diphosphate + CO2 <=> Quinolinate + 5-Phospho-alpha-D-ribose 1-diphosphate (R03348, EC 2.4.2.19). Catalysed by nicotinate-nucleotide pyrophosphorylase (carboxylating): Ple7327_1506.
4) Nicotinate D-ribonucleotide <=> Deamino-NAD+. ATP + Nicotinate D-ribonucleotide <=> Diphosphate + Deamino-NAD+ (R03005, EC 2.7.7.18). Catalysed by nicotinate-nucleotide adenylyltransferase: Ple7327_1156.
5) Deamino-NAD+ => NAD+. ATP + Deamino-NAD+ + L-Glutamine + H2O <=> AMP + Diphosphate + NAD+ + L-Glutamate (R00257, EC 6.3.5.1). Catalysed by NAD+ synthase (glutamine-hydrolysing): Ple7327_1154.

Further reactions:
  Succinate semialdehyde => Succinate. Succinate semialdehyde + NAD+ + H2O <=> Succinate + NADH + H+ (R00713, EC 1.2.1.16). Catalysed by succinate-semialdehyde dehydrogenase / glutarate-semialdehyde dehydrogenase: Ple7327_4244.
  Succinate semialdehyde => Succinate. Succinate semialdehyde + NADP+ + H2O <=> Succinate + NADPH + H+ (R00714, EC 1.2.1.16, 1.2.1.79). Catalysed by succinate-semialdehyde dehydrogenase / glutarate-semialdehyde dehydrogenase: Ple7327_4244.
  Nicotinate D-ribonucleotide <=> Nicotinate. Nicotinate D-ribonucleotide + Diphosphate + ADP + Orthophosphate <=> Nicotinate + 5-Phospho-alpha-D-ribose 1-diphosphate + ATP + H2O + H+ (R01724, EC 6.3.4.21). Catalysed by nicotinate phosphoribosyltransferase: Ple7327_1157.
  Nicotinate D-ribonucleotide => Nicotinate D-ribonucleoside. Nicotinate D-ribonucleotide + H2O <=> Nicotinate D-ribonucleoside + Orthophosphate (R03346, EC 3.1.3.5). Catalysed by 5'/3'-nucleotidase: Ple7327_0815, Ple7327_3839.
  Nicotinamide D-ribonucleotide <=> NAD+. ATP + Nicotinamide D-ribonucleotide <=> Diphosphate + NAD+ (R00137, EC 2.7.7.18). Catalysed by nicotinate-nucleotide adenylyltransferase: Ple7327_1156.
  NAD+ => NADP+. ATP + NAD+ <=> ADP + NADP+ (R00104, EC 2.7.1.23). Catalysed by NAD+ kinase: Ple7327_3052, Ple7327_4501.
  NAD+ <=> NADP+. NADPH + NAD+ + H+ <=> NADP+ + NADH + H+ (R13176, EC 7.1.1.1). Catalysed by proton-translocating NAD(P)+ transhydrogenase subunit alpha: Ple7327_1112, Ple7327_1113, Ple7327_2936; proton-translocating NAD(P)+ transhydrogenase subunit beta: Ple7327_1111, Ple7327_2935.
  Nicotinamide D-ribonucleotide => Nicotinamide-beta-riboside. Nicotinamide D-ribonucleotide + H2O <=> Nicotinamide-beta-riboside + Orthophosphate (R02323, EC 3.1.3.5). Catalysed by 5'/3'-nucleotidase: Ple7327_0815, Ple7327_3839.

Modules complete in this genome:
  NAD biosynthesis, aspartate => quinolinate => NAD (M00115)
